UDP-N-acetyl-alpha-D-glucosamine biosynthesis in alpha proteobacterium IMCC14465

Class: Nucleotide-sugar biosynthesis. Proteins placed by automatic annotation (unreviewed entries).

Sub-pathway: UDP-N-acetyl-alpha-D-glucosamine from N-acetyl-alpha-D-glucosamine 1-phosphate
Step 1 of 1: UDP-N-acetylglucosamine diphosphorylase (EC 2.7.7.23); glucosamine-1-phosphate N-acetyltransferase (EC 2.3.1.157). Genes: glmU (IMCC14465_01170, J9DHY9)
  N-acetyl-alpha-D-glucosamine 1-phosphate + UTP + H(+) = UDP-N-acetyl-alpha-D-glucosamine + diphosphate [RHEA:13509]
  alpha-D-glucosamine 1-phosphate + acetyl-CoA = N-acetyl-alpha-D-glucosamine 1-phosphate + CoA + H(+) [RHEA:13725]
